AGORA2 Streptococcus cristatus ATCC 51100: Squalene and cholesterol synthesis
Organism: Streptococcus cristatus ATCC 51100
6 reactions and 7 genes.

reaction | equation | compartment | EC | gene rule | PMID
Hydroxymethylglutaryl CoA reductase (ir) | 2 proton + Hydroxymethylglutaryl-CoA + 2 Nicotinamide adenine dinucleotide - reduced -> Coenzyme A + (R)-mevalonate + 2 Nicotinamide adenine dinucleotide | cytosol | 1.1.1.88 | g.3631.peg.1801 | -
Mevalonate Kinase (ATP) Cytosol | ATP + (R)-mevalonate -> (R)-5-phosphonatomevalonate(3-) + ADP + proton | cytosol | - | g.3631.peg.1376 or g.3631.peg.1582 | -
Phosphomevalonate Kinase, Cytosol | (R)-5-phosphonatomevalonate(3-) + ATP -> (R)-5-Diphosphomevalonate + ADP | cytosol | - | g.3631.peg.1832 | -
Diphosphomevalonate Decarboxylase, Cytosol | (R)-5-Diphosphomevalonate + ATP -> ADP + Carbon dioxide + Isopentenyl diphosphate + hydrogenphosphate | cytosol | - | g.3631.peg.1030 | -
Isopentenyl-Diphosphate D-Isomerase | Isopentenyl diphosphate <-> Dimethylallyl diphosphate | cytosol | 5.3.3.2 | g.3631.peg.1728 | -
Hydroxymethylglutaryl CoA synthase | Coenzyme A + proton + Hydroxymethylglutaryl-CoA <-> Acetoacetyl-CoA + Acetyl-CoA + Water | cytosol | 2.3.3.10 | g.3631.peg.1135 | -

Genes: g.3631.peg.1030, g.3631.peg.1801, g.3631.peg.1135, g.3631.peg.1728, g.3631.peg.1376, g.3631.peg.1582, g.3631.peg.1832